Thiamine diphosphate biosynthesis in Periweissella fabalis

Class: Cofactor biosynthesis. Proteins placed by automatic annotation (unreviewed entries).

Sub-pathway: 4-methyl-5-(2-phosphoethyl)-thiazole from 5-(2-hydroxyethyl)-4-methylthiazole
Step 1 of 1: hydroxyethylthiazole kinase (EC 2.7.1.50). Genes: thiM (HF964_02285, A0A7X6N0P7)
  5-(2-hydroxyethyl)-4-methylthiazole + ATP = 4-methyl-5-(2-phosphooxyethyl)-thiazole + ADP + H(+) [RHEA:24212]

Sub-pathway: thiamine phosphate from 4-amino-2-methyl-5-diphosphomethylpyrimidine and 4-methyl-5-(2-phosphoethyl)-thiazole
Step 1 of 1: thiamine phosphate synthase (EC 2.5.1.3). Genes: thiE (HF964_02275, A0A7X6N1R2)
  4-methyl-5-(2-phosphooxyethyl)-thiazole + 4-amino-2-methyl-5-(diphosphooxymethyl)pyrimidine + H(+) = thiamine phosphate + diphosphate [RHEA:22328]
  2-(2-carboxy-4-methylthiazol-5-yl)ethyl phosphate + 4-amino-2-methyl-5-(diphosphooxymethyl)pyrimidine + 2 H(+) = thiamine phosphate + CO2 + diphosphate [RHEA:47848]
  2-[(2R,5Z)-2-carboxy-4-methylthiazol-5(2H)-ylidene]ethyl phosphate + 4-amino-2-methyl-5-(diphosphooxymethyl)pyrimidine + 2 H(+) = thiamine phosphate + CO2 + diphosphate [RHEA:47844]

Not placed at a step:
Member: tRNA uracil 4-sulfurtransferase (EC 2.8.1.4). Genes: thiI (HF964_06850, A0A7X6S3E1)
  [ThiI sulfur-carrier protein]-S-sulfanyl-L-cysteine + a uridine in tRNA + 2 reduced [2Fe-2S]-[ferredoxin] + ATP + H(+) = [ThiI sulfur-carrier protein]-L-cysteine + a 4-thiouridine in tRNA + 2 oxidized [2Fe-2S]-[ferredoxin] + AMP + diphosphate [RHEA:24176]
  [ThiS sulfur-carrier protein]-C-terminal Gly-Gly-AMP + S-sulfanyl-L-cysteinyl-[cysteine desulfurase] + AH2 = [ThiS sulfur-carrier protein]-C-terminal-Gly-aminoethanethioate + L-cysteinyl-[cysteine desulfurase] + A + AMP + 2 H(+) [RHEA:43340]
Member: aminopyrimidine aminohydrolase (EC 3.5.99.2). Genes: HF964_02290 (A0A7X6N2R7)
  4-amino-5-aminomethyl-2-methylpyrimidine + H2O = 4-amino-5-hydroxymethyl-2-methylpyrimidine + NH4(+) [RHEA:31799]
  thiamine + H2O = 5-(2-hydroxyethyl)-4-methylthiazole + 4-amino-5-hydroxymethyl-2-methylpyrimidine + H(+) [RHEA:17509]
